Organism: Candidatus Kurthia intestinigallinarum. Proteins placed by automatic annotation (unreviewed entries).

Sub-pathway: 1-deoxy-D-xylulose 5-phosphate from D-glyceraldehyde 3-phosphate and pyruvate
Step 1 of 1: 1-deoxy-D-xylulose-5-phosphate synthase (EC 2.2.1.7). Genes: dxs (QI30_07145, A0A433RVQ0)
  D-glyceraldehyde 3-phosphate + pyruvate + H(+) = 1-deoxy-D-xylulose 5-phosphate + CO2 [RHEA:12605]

Pathway: 1-deoxy-D-xylulose 5-phosphate biosynthesis (metabolic intermediate biosynthesis) in Candidatus Kurthia intestinigallinarum.
